CTP biosynthesis via de novo pathway in Clostridium frigidicarnis

Class: Pyrimidine metabolism. Proteins placed by automatic annotation (unreviewed entries).

Sub-pathway: UDP from UMP (UMPK route)
Step 1 of 1: UMP kinase (EC 2.7.4.22). Genes: pyrH (SAMN04488528_1005200, A0A1I0WM95)
  UMP + ATP = UDP + ADP [RHEA:24400]

Sub-pathway: CTP from UDP
Step 2 of 2: CTP synthase (glutamine hydrolyzing) (EC 6.3.4.2). Genes: pyrG (SAMN04488528_102036, A0A1I0ZES4)
  UTP + L-glutamine + ATP + H2O = CTP + L-glutamate + ADP + phosphate + 2 H(+) [RHEA:26426]
  UTP + NH4(+) + ATP = CTP + ADP + phosphate + 2 H(+) [RHEA:16597]
  L-glutamine + H2O = L-glutamate + NH4(+) [RHEA:15889]
